Biotin biosynthesis in Lineolata rhizophorae

Class: Cofactor biosynthesis. Proteins placed by automatic annotation (unreviewed entries).

Other members. Genes: BDY21DRAFT_325496 (A0A6A6NT98), BDY21DRAFT_387374 (A0A6A6NTS0)
